TRNA-queuosine biosynthesis in Blautia hydrogenotrophica DSM 10507

Class: tRNA modification. Proteins placed by automatic annotation (unreviewed entries).

Member: preQ1 synthase (EC 1.7.1.13). Genes: queF (RUMHYD_00675, C0CIL1)
  7-aminomethyl-7-carbaguanine + 2 NADP(+) = 7-cyano-7-carbaguanine + 2 NADPH + 3 H(+) [RHEA:13409]
Member: tRNA-guanosine(34) preQ1 transglycosylase (EC 2.4.2.29). Genes: tgt (RUMHYD_00738, C0CIS1)
  7-aminomethyl-7-carbaguanine + guanosine(34) in tRNA = 7-aminomethyl-7-carbaguanosine(34) in tRNA + guanine [RHEA:24104]
Member: S-adenosylmethionine:tRNA ribosyltransferase-isomerase (EC 2.4.99.17). Genes: queA (RUMHYD_01798, C0CLS5)
  7-aminomethyl-7-carbaguanosine(34) in tRNA + S-adenosyl-L-methionine = epoxyqueuosine(34) in tRNA + adenine + L-methionine + 2 H(+) [RHEA:32155]
Member: epoxyqueuosine reductase (EC 1.17.99.6). Genes: queH (RUMHYD_00584, C0CIC0)
  epoxyqueuosine(34) in tRNA + AH2 = queuosine(34) in tRNA + A + H2O [RHEA:32159]
